EMBL GEMs Paenibacillus terrigena DSM 21567: Membrane Lipid Metabolism
Organism: Paenibacillus terrigena DSM 21567
31 reactions and 12 genes.
The model file names no subsystems; reactions are grouped by the subsystem or pathway that their identifiers have in BiGG, VMH, KEGG or MetaCyc, so a group may be only a fragment of its pathway.

reaction | equation | compartment | EC | gene rule | PMID
Acetyl-CoA C-acetyltransferase | 2 Acetyl-CoA <=> Acetoacetyl-CoA + CoA | cytosol | 2.3.1.9 | WP_018758219.1 | -
3-hydroxyacyl-CoA dehydrogenase (acetoacetyl-CoA) | Acetoacetyl-CoA + H+ + NADH <=> (S)-3-Hydroxybutanoyl-CoA + NAD+ | cytosol | 1.1.1.35 | WP_018755363.1 | -
3-hydroxyacyl-CoA dehydrogenase (acetoacetyl-CoA) | (S)-3-Hydroxybutanoyl-CoA + NAD+ => Acetoacetyl-CoA + H+ + NADH | cytosol | 1.1.1.35 | WP_018757808.1 | -
Acetyl-CoA C-acyltransferase (butanoyl-CoA) (r) | Acetyl-CoA + Butanoyl-CoA <=> 3-Oxohexanoyl-CoA + CoA | cytosol | 2.3.1.9 | WP_026264171.1 | -
3-hydroxyacyl-CoA dehydrogenase (3-oxohexanoyl-CoA) | 3-Oxohexanoyl-CoA + H+ + NADH <=> (S)-3-Hydroxyhexanoyl-CoA + NAD+ | cytosol | 1.1.1.35 | WP_018755363.1 or WP_018759530.1 | -
3-hydroxyacyl-CoA dehydrogenase (3-oxohexanoyl-CoA) | (S)-3-Hydroxyhexanoyl-CoA + NAD+ => 3-Oxohexanoyl-CoA + H+ + NADH | cytosol | 1.1.1.35 | WP_018757808.1 | -
Acetyl-CoA C-acyltransferase (hexanoyl-CoA) (r) | Acetyl-CoA + Hexanoyl-CoA (n-C6:0CoA) <=> 3-Oxooctanoyl-CoA + CoA | cytosol | 2.3.1.9 | WP_026264171.1 | -
3-hydroxyacyl-CoA dehydrogenase (3-oxooctanoyl-CoA) | 3-Oxooctanoyl-CoA + H+ + NADH <=> (S)-3-Hydroxyoctanoyl-CoA + NAD+ | cytosol | 1.1.1.35 | WP_018755363.1 or WP_018759530.1 | -
3-hydroxyacyl-CoA dehydrogenase (3-oxooctanoyl-CoA) | (S)-3-Hydroxyoctanoyl-CoA + NAD+ => 3-Oxooctanoyl-CoA + H+ + NADH | cytosol | 1.1.1.35 | WP_018757808.1 | -
Acetyl-CoA C-acyltransferase (octanoyl-CoA) (r) | Acetyl-CoA + Octanoyl-CoA (n-C8:0CoA) <=> 3-Oxodecanoyl-CoA + CoA | cytosol | 2.3.1.9 | WP_026264171.1 | -
3-hydroxyacyl-CoA dehydrogenase (3-oxodecanoyl-CoA) | 3-Oxodecanoyl-CoA + H+ + NADH <=> (S)-3-Hydroxydecanoyl-CoA + NAD+ | cytosol | 1.1.1.35 | WP_018755363.1 or WP_018759530.1 | -
3-hydroxyacyl-CoA dehydrogenase (3-oxodecanoyl-CoA) | (S)-3-Hydroxydecanoyl-CoA + NAD+ => 3-Oxodecanoyl-CoA + H+ + NADH | cytosol | 1.1.1.35 | WP_018757808.1 | -
Acetyl-CoA C-acyltransferase (tetradecanoyl-CoA) (r) | Acetyl-CoA + Tetradecanoyl-CoA (n-C14:0CoA) <=> 3-Oxohexadecanoyl-CoA + CoA | cytosol | 2.3.1.9 | WP_026264171.1 | -
3-hydroxyacyl-CoA dehydrogenase (3-oxohexadecanoyl-CoA) | 3-Oxohexadecanoyl-CoA + H+ + NADH <=> (S)-3-Hydroxyhexadecanoyl-CoA + NAD+ | cytosol | 1.1.1.35 | WP_018755363.1 or WP_018759530.1 | -
3-hydroxyacyl-CoA dehydrogenase (3-oxohexadecanoyl-CoA) | (S)-3-Hydroxyhexadecanoyl-CoA + NAD+ => 3-Oxohexadecanoyl-CoA + H+ + NADH | cytosol | 1.1.1.35 | WP_018757808.1 | -
Acetyl-CoA carboxylase | Acetyl-CoA + ATP + Bicarbonate => ADP + H+ + Malonyl-CoA + Phosphate | cytosol | 6.4.1.2 | WP_018755127.1 and WP_018755128.1 and WP_018755351.1 and WP_018756081.1 and WP_018756082.1 | -
Malonyl-CoA-ACP transacylase | Acyl carrier protein + Malonyl-CoA <=> CoA + Malonyl-[acyl-carrier protein] | cytosol | 2.3.1.86 | - | -
Beta-ketoacyl-ACP synthase | Acetyl-ACP + H+ + Malonyl-[acyl-carrier protein] => Acyl carrier protein + Acetoacetyl-ACP + CO2 | cytosol | 2.3.1.86 | WP_018757767.1 or WP_018757771.1 | -
Acetyl-CoA ACP transacylase | Acyl carrier protein + Acetyl-CoA <=> Acetyl-ACP + CoA | cytosol | 2.3.1.86 | WP_018757767.1 or WP_018757771.1 | -
Beta-ketoacyl-ACP synthase (2) | Acetyl-CoA + H+ + Malonyl-[acyl-carrier protein] => Acetoacetyl-ACP + CO2 + CoA | cytosol | 2.3.1.180 | WP_018757767.1 or WP_018757771.1 | -
Malonyl-ACP decarboxylase | H+ + Malonyl-[acyl-carrier protein] => Acetyl-ACP + CO2 | cytosol | 4.1.1.87 | WP_018757767.1 or WP_018757771.1 | -
Acyl-CoA dehydrogenase (hexanoyl-CoA) | FAD + Hexanoyl-CoA (n-C6:0CoA) <=> FADH2 + Trans-Hex-2-enoyl-CoA | cytosol | 1.3.99.3 | - | -
3-cis-2-trans-enoyl-CoA isomerase | Tetradecenoyl-CoA (n-C14:1CoA) <=> Trans-Tetradec-2-enoyl-CoA | cytosol | 5.3.3.8 | WP_018757808.1 | -
3-cis-2-trans-enoyl-CoA isomerase | Hexadecenoyl-CoA (n-C16:1CoA) <=> Trans-Hexadec-2-enoyl-CoA | cytosol | 5.3.3.8 | WP_018757808.1 | -
3-cis-2-trans-enoyl-CoA isomerase | Octadecenoyl-CoA (n-C18:1CoA) <=> Trans-Octadec-2-enoyl-CoA | cytosol | 5.3.3.8 | WP_018757808.1 | -
3-hydroxyacyl-CoA dehydrogenase (3-oxododecanoyl-CoA) | 3-Oxododecanoyl-CoA + H+ + NADH <=> (S)-3-Hydroxydodecanoyl-CoA + NAD+ | cytosol | 1.1.1.35 | WP_018755363.1 or WP_018759530.1 | -
3-hydroxyacyl-CoA dehydrogenase (3-oxododecanoyl-CoA) | (S)-3-Hydroxydodecanoyl-CoA + NAD+ => 3-Oxododecanoyl-CoA + H+ + NADH | cytosol | 1.1.1.35 | WP_018757808.1 | -
3-hydroxyacyl-CoA dehydrogenase (3-oxotetradecanoyl-CoA) | 3-Oxotetradecanoyl-CoA + H+ + NADH <=> (S)-3-Hydroxytetradecanoyl-CoA + NAD+ | cytosol | 1.1.1.35 | WP_018755363.1 or WP_018759530.1 | -
3-hydroxyacyl-CoA dehydrogenase (3-oxotetradecanoyl-CoA) | (S)-3-Hydroxytetradecanoyl-CoA + NAD+ => 3-Oxotetradecanoyl-CoA + H+ + NADH | cytosol | 1.1.1.35 | WP_018757808.1 | -
3-hydroxyacyl-CoA dehydrogenase (3-oxooctadecanoyl-CoA), peroxisomal | 3-Oxooctadecanoyl-CoA + H+ + NADH <=> (S)-3-Hydroxyoctadecanoyl-CoA + NAD+ | cytosol | 1.1.1.35 | WP_018755363.1 | -
3-hydroxyacyl-CoA dehydrogenase (3-oxooctadecanoyl-CoA) | (S)-3-Hydroxyoctadecanoyl-CoA + NAD+ => 3-Oxooctadecanoyl-CoA + H+ + NADH | cytosol | 1.1.1.35 | WP_018757808.1 | -

Genes: WP_018758219.1, WP_026264171.1, WP_018755127.1, WP_018755128.1, WP_018755351.1, WP_018756081.1, WP_018756082.1, WP_018757767.1, WP_018757771.1, WP_018757808.1, WP_018755363.1, WP_018759530.1